Sucrose metabolism in Kingdonia uniflora

Class: Glycan biosynthesis. Proteins placed by automatic annotation (unreviewed entries).

Other members. Genes: GIB67_037045 (A0A7J7LHL6)
